Organism: Carica papaya
Source: MapMan bin assignment (PLAZA 5.0)

Genes assigned to this bin (1):
- Cpa.g.sc116.56

MapMan bin: Photosynthesis > photophosphorylation > chlororespiration > NADH dehydrogenase-like (NDH) complex > assembly and maintenance > assembly factor (PQL3)
Identifier: 1.1.8.1.6.11
Parent bin: Photosynthesis > photophosphorylation > chlororespiration > NADH dehydrogenase-like (NDH) complex > assembly and maintenance
